Organism: Panicum hallii ("FIL2")

Inferred computationally, by protein orthology, from the curated rice pathway; names of forms and residue numbers follow that pathway's proteins.

Steps (the source gives no order; links and order are inferred where one step's product is used by another):

1. aspartate kinase plastidic
L-Asp + ATP -> 4-Phospho-L-aspartate + ADP
Location: plastid stroma
Catalysed by: aspartate kinase, aspartate kinase activity (EC 2.7.2.4)
Where:
  L-Asp = L-aspartate(1-)
  4-Phospho-L-aspartate = 4-phospho-L-aspartic acid
  aspartate kinase = any of GQ55_9G009800, GQ55_2G098300, GQ55_5G031900, GQ55_2G204000
Followed by: step 2

2. aspartate-semialdehyde dehydrogenase plastidic
4-Phospho-L-aspartate + NADPH + H+ -> L-Aspartate 4-semialdehyde + NADP+ + Pi
Location: plastid stroma
Catalysed by: GQ55_9G076000, aspartate-semialdehyde dehydrogenase (NADP+) activity (EC 1.2.1.11)
Where:
  L-Aspartate 4-semialdehyde = L-aspartic 4-semialdehyde
Follows, from another pathway: aspartate kinase
Followed by: step 3

3. dihydrodipicolinate synthase plastidic
L-Aspartate 4-semialdehyde + PYR -> 2,3-Dihydrodipicolinate + 2 H2O
Location: plastid stroma
Catalysed by: Homologues of dihydrodipicolinate synthase (LOC_OS04G18200.1), amine-lyase activity (EC 4.3.3)
Where:
  PYR = pyruvate
  2,3-Dihydrodipicolinate = (S)-2,3-dihydrodipicolinic acid
  Homologues of dihydrodipicolinate synthase (LOC_OS04G18200.1) = any of GQ55_7G254000, GQ55_4G060300, GQ55_4G149700
Followed by: step 4

4. dihydrodipicolinate reductase plastidic
2,3-Dihydrodipicolinate + H+ + NAD(P)H -> L-2,3,4,5-Tetrahydrodipicolinate + NAD(P)+
Location: plastid stroma
Catalysed by: dihydrodipicolinate reductase, 4-hydroxy-tetrahydrodipicolinate reductase activity (EC 1.17.1.8)
Where:
  NAD(P)H = any of NADH, NADPH
  L-2,3,4,5-Tetrahydrodipicolinate = (S)-2,3,4,5-tetrahydrodipicolinate(2-)
  NAD(P)+ = any of NAD+, NADP+
  dihydrodipicolinate reductase = any of GQ55_1G209900, GQ55_9G641400, GQ55_9G544400
Follows, from another pathway: dihydrodipicolinate synthase
Followed by: step 5

5. diaminopimelate aminotransferase plastidic
L-2,3,4,5-Tetrahydrodipicolinate + L-Glu + H2O -> LL-2,6-Diaminopimelate + 2OG
Location: plastid stroma
Catalysed by: diaminopimelate aminotransferase, transaminase activity (EC 2.6.1)
Where:
  L-Glu = L-glutamate(1-)
  LL-2,6-Diaminopimelate = LL-2,6-diaminopimelic acid
  2OG = 2-oxoglutarate(2-)
  diaminopimelate aminotransferase = any of GQ55_9G578800, Homologues of diaminopimelate aminotransferase (LOC_Os03g18810)
  Homologues of diaminopimelate aminotransferase (LOC_Os03g18810) = any of GQ55_2G434100, GQ55_9G507700
Follows, from another pathway: dihydrodipicolinate reductase

6. diaminopimelate decarboxylase plastidic
H+ + meso-diaminopimelate -> CO2 + L-Lys
Location: plastid stroma
Catalysed by: GQ55_3G459100, diaminopimelate decarboxylase activity (EC 4.1.1.20)
Where:
  meso-diaminopimelate = meso-2,6-diaminopimelic acid
  L-Lys = L-lysinium(1+)

Members (15): GQ55_1G209900, GQ55_2G098300, GQ55_2G204000, GQ55_2G434100, GQ55_3G459100, GQ55_4G060300, GQ55_4G149700, GQ55_5G031900, GQ55_7G254000, GQ55_9G009800, GQ55_9G076000, GQ55_9G507700, GQ55_9G544400, GQ55_9G578800, GQ55_9G641400

These steps make up the pathway: Lysine biosynthesis VI
Plant Reactome R-PHA-1119419; GO: obsolete L-lysine biosynthetic process via diaminopimelate (GO:0009089)

Part of: Amino acid biosynthesis